A KEGG organism pathway
Organism: Candidatus Rhabdochlamydia oedothoracis (Prokaryotes > Bacteria > Chlamydiota > Rhabdochlamydia)
The steps and any description are KEGG's general ones. This genome's genes are matched to them by orthology.

## Genes
* RHABOEDO_000815: DNA-directed RNA polymerase subunit beta [K03043; EC 2.7.7.6]
* RHABOEDO_000816: DNA-directed RNA polymerase subunit beta' [K03046; EC 2.7.7.6]
* RHABOEDO_000442: DNA-directed RNA polymerase subunit alpha [K03040; EC 2.7.7.6]

Name of this pathway: RNA polymerase - Candidatus Rhabdochlamydia oedothoracis
KEGG pathway rhaw03020
Class: Genetic Information Processing > Transcription
